L-kynurenine degradation in Burkholderia plantarii

Class: Amino-acid degradation. Proteins placed by automatic annotation (unreviewed entries).

Sub-pathway: L-alanine and anthranilate from L-kynurenine
Step 1 of 1: kynureninase (EC 3.7.1.3). Genes: kynU (BGL_1c30830, A0A0B6RZG0)
  3-hydroxy-L-kynurenine + H2O = 3-hydroxyanthranilate + L-alanine + H(+) [RHEA:25143]
  L-kynurenine + H2O = anthranilate + L-alanine + H(+) [RHEA:16813]
